Selenocompound metabolism - Halobacillus shinanisalinarum
KEGG pathway hshi00450
Organism: Halobacillus shinanisalinarum (Prokaryotes > Bacteria > Bacilli > Halobacillus)
Projected from a reference pathway through KEGG orthologs, so not all of it need apply to this organism.
Class: Metabolism > Metabolism of other amino acids

## Reactions
L-Selenocysteine => L-Alanine + Hydrogen selenide. L-Selenocysteine + Reduced acceptor <=> Hydrogen selenide + L-Alanine + Acceptor (R03599, EC 4.4.1.16). Catalysed by cysteine desulfurase / selenocysteine lyase: MUO14_04690.
Hydrogen selenide => Selenophosphoric acid. ATP + Hydrogen selenide + H2O <=> AMP + Selenophosphoric acid + Orthophosphate (R03595, EC 2.7.9.3). Catalysed by selenide, water dikinase: selD (MUO14_11250).
L-Seryl-tRNA(Sec) + Selenophosphoric acid => L-Selenocysteinyl-tRNA(Sec). L-Seryl-tRNA(Sec) + Selenophosphoric acid <=> L-Selenocysteinyl-tRNA(Sec) + Orthophosphate (R08219, EC 2.9.1.1). Catalysed by L-seryl-tRNA(Ser) seleniumtransferase: MUO14_07070, selA (MUO14_11230).
Selenate => Adenylyl selenate. ATP + Selenate <=> Diphosphate + Adenylyl selenate (R04929, EC 2.7.7.4). Catalysed by sulfate adenylyltransferase: sat (MUO14_22585).
L-Selenocysteine => L-Selenocystathionine. O-Phosphorylhomoserine + L-Selenocysteine <=> L-Selenocystathionine + Orthophosphate (R04944, EC 2.5.1.48). Catalysed by cystathionine gamma-synthase: MUO14_02705, MUO14_07630, MUO14_10685.
L-Selenocystathionine => Selenohomocysteine. L-Selenocystathionine + H2O <=> Selenohomocysteine + Ammonia + Pyruvate (R04941, EC 4.4.1.13). Catalysed by cysteine-S-conjugate beta-lyase: metC (MUO14_02725); cysteine-S-conjugate beta-lyase: MUO14_04460.
Selenohomocysteine => L-Selenomethionine. Selenohomocysteine + 5-Methyltetrahydropteroyltri-L-glutamate <=> L-Selenomethionine + Tetrahydropteroyltri-L-glutamate (R09365, EC 2.1.1.13, 2.1.1.14). Catalysed by 5-methyltetrahydrofolate--homocysteine methyltransferase: metH (MUO14_02715); 5-methyltetrahydropteroyltriglutamate--homocysteine methyltransferase: metE (MUO14_16615); methionine synthase / methylenetetrahydrofolate reductase (NADH): MUO14_02710.
L-Selenomethionine => Selenomethionyl-tRNA(Met). ATP + L-Selenomethionine + tRNA(Met) <=> AMP + Diphosphate + Selenomethionyl-tRNA(Met) (R04773, EC 6.1.1.10). Catalysed by methionyl-tRNA synthetase: metG (MUO14_12070).
L-Selenocysteine => L-Selenocystathionine. O-Succinyl-L-homoserine + L-Selenocysteine <=> L-Selenocystathionine + Succinate (R04946, EC 2.5.1.48). Catalysed by cystathionine gamma-synthase: MUO14_02705, MUO14_07630, MUO14_10685.
Selenite => Hydrogen selenide. Hydrogen selenide + 3 NADP+ + 3 H2O <=> Selenite + 3 NADPH + 5 H+ (R03596, EC 1.8.1.9). Catalysed by thioredoxin reductase (NADPH): trxB (MUO14_03010), trxB (MUO14_05125).
Methylselenic acid => Methaneselenol. 2 NADPH + 2 H+ + Methylselenic acid <=> 2 NADP+ + 2 H2O + Methaneselenol (R09372, EC 1.8.1.9). Catalysed by thioredoxin reductase (NADPH): trxB.
